Organism: Mixta gaviniae. Proteins placed by automatic annotation (unreviewed entries).

Sub-pathway: XMP from xanthine
Step 1 of 1: xanthine phosphoribosyltransferase (EC 2.4.2.22); hypoxanthine phosphoribosyltransferase (EC 2.4.2.8). Genes: gpt (C2E15_05190, A0A2L0IDD7)
  XMP + diphosphate = xanthine + 5-phospho-alpha-D-ribose 1-diphosphate [RHEA:10800]
  IMP + diphosphate = hypoxanthine + 5-phospho-alpha-D-ribose 1-diphosphate [RHEA:17973]
  GMP + diphosphate = guanine + 5-phospho-alpha-D-ribose 1-diphosphate [RHEA:25424]

Pathway: XMP biosynthesis via salvage pathway (purine metabolism) in Mixta gaviniae.
